Gut microbiome atlas model msp_0609: Pantothenate and CoA biosynthesis
Organism: unclassified Bacteroides (metagenomic species pangenome msp_0609)
14 reactions.
The model file names no subsystems; reactions are grouped by the subsystem or pathway that their identifiers have in BiGG, VMH, KEGG or MetaCyc, so a group may be only a fragment of its pathway.

- 2 Pyruvate + H+ => CO2 + ALCTT in the cytosol. 2-Acetolactate pyruvate-lyase (carboxylating) (EC 2.2.1.6, 4.1.3.18), no gene assigned.
- NADPH + H+ + ALCTT => NADP + 2,3-Dihydroxy-isovalerate in the cytosol. 2,3-Dihydroxy-3-methylbutanoate:NADP+ oxidoreductase (isomerizing) (EC 1.1.1.86), no gene assigned.
- 2,3-Dihydroxy-isovalerate => H2O + 3-Methyl-2-oxobutanoate in the cytosol. 2,3-Dihydroxy-3-methylbutanoate hydro-lyase (EC 4.2.1.9), no gene assigned.
- H2O + 3-Methyl-2-oxobutanoate + 5-10-Methylenetetrahydrofolate <=> Tetrahydrofolate + 2-Dehydropantoate in the cytosol. 5,10-Methylenetetrahydrofolate:3-methyl-2-oxobutanoate (EC 2.1.2.11), no gene assigned.
- NADPH + H+ + 2-Dehydropantoate => NADP + Pantoate in the cytosol. (R)-Pantoate:NADP+ 2-oxidoreductase (EC 1.1.1.169), no gene assigned.
- ATP + Pantetheine => ADP + Phosphopantetheine in the cytosol. ATP:pantothenate 4'-phosphotransferase (EC 2.7.1.33, 2.7.1.34), no gene assigned.
- ATP + Phosphopantetheine <=> PPi + Dephospho-CoA in the cytosol. ATP:pantetheine-4'-phosphate adenylyltransferase (EC 2.7.7.3), no gene assigned.
- ATP + Dephospho-CoA => ADP + CoA in the cytosol. ATP:dephospho-CoA 3'-phosphotransferase (EC 2.7.1.24), no gene assigned.
- H2O + Dephospho-CoA => AMP + Phosphopantetheine in the cytosol. Dephospho-CoA nucleotidohydrolase (EC 3.6.1.9), no gene assigned.
- ATP + N-Pantothenoylcysteine <=> ADP + (R)-4'-Phosphopantothenoyl-L-cysteine in the cytosol. ATP:pantothenate 4'-phosphotransferase (EC 2.7.1.33), no gene assigned.
- H+ + (R)-4'-Phosphopantothenoyl-L-cysteine => CO2 + Phosphopantetheine in the cytosol. N-[(R)-4'-Phosphopantothenoyl]-L-cysteine carboxy-lyase (EC 4.1.1.36), no gene assigned.
- H2O + ACP => Phosphopantetheine + apo-ACP in the cytosol. [Acyl-carrier-protein] 4'-pantetheine-phosphohydrolase (EC 3.1.4.14), no gene assigned.
- ATP + PAN => ADP + 4-phosphopantothenate in the cytosol. ATP:pantothenate 4'-phosphotransferase (EC 2.7.1.33), no gene assigned.
- CTP + L-Cysteine + 4-phosphopantothenate => PPi + CMP + (R)-4'-Phosphopantothenoyl-L-cysteine in the cytosol. phosphopantothenate-cysteine ligase (EC 6.3.2.5), no gene assigned.